# Terpenoid backbone biosynthesis - Luteitalea sp. TBR-22
KEGG pathway lub00900
Organism: Luteitalea sp. TBR-22 (Prokaryotes > Bacteria > Acidobacteriota > Luteitalea)
Projected from a reference pathway through KEGG orthologs, so not all of it need apply to this organism.
Class: Metabolism > Metabolism of terpenoids and polyketides

C5 isoprenoid biosynthesis, non-mevalonate pathway (module M00096, partly present):
1) D-Glyceraldehyde 3-phosphate + Pyruvate <=> 1-Deoxy-D-xylulose 5-phosphate. Reaction R05636. No gene is listed for this step.
2) 1-Deoxy-D-xylulose 5-phosphate => 2-C-Methyl-D-erythritol 4-phosphate. 2-C-Methyl-D-erythritol 4-phosphate + NADP+ <=> 1-Deoxy-D-xylulose 5-phosphate + NADPH + H+ (R05688, EC 1.1.1.267). Catalysed by 1-deoxy-D-xylulose-5-phosphate reductoisomerase: dxr (TBR22_A07380).
3) 2-C-Methyl-D-erythritol 4-phosphate => 4-(Cytidine 5'-diphospho)-2-C-methyl-D-erythritol. 2-C-Methyl-D-erythritol 4-phosphate + CTP <=> 4-(Cytidine 5'-diphospho)-2-C-methyl-D-erythritol + Diphosphate (R05633, EC 2.7.7.60). Catalysed by 2-C-methyl-D-erythritol 4-phosphate cytidylyltransferase / 2-C-methyl-D-erythritol 2,4-cyclodiphosphate synthase: ispDF (TBR22_A38610).
4) 4-(Cytidine 5'-diphospho)-2-C-methyl-D-erythritol => 2-Phospho-4-(cytidine 5'-diphospho)-2-C-methyl-D-erythritol. 4-(Cytidine 5'-diphospho)-2-C-methyl-D-erythritol + ATP <=> 2-Phospho-4-(cytidine 5'-diphospho)-2-C-methyl-D-erythritol + ADP (R05634, EC 2.7.1.148). Catalysed by 4-diphosphocytidyl-2-C-methyl-D-erythritol kinase: TBR22_A38760.
5) 2-Phospho-4-(cytidine 5'-diphospho)-2-C-methyl-D-erythritol => 2-C-Methyl-D-erythritol 2,4-cyclodiphosphate. 2-Phospho-4-(cytidine 5'-diphospho)-2-C-methyl-D-erythritol <=> 2-C-Methyl-D-erythritol 2,4-cyclodiphosphate + CMP (R05637, EC 4.6.1.12). Catalysed by 2-C-methyl-D-erythritol 4-phosphate cytidylyltransferase / 2-C-methyl-D-erythritol 2,4-cyclodiphosphate synthase: ispDF.
6) 2-C-Methyl-D-erythritol 2,4-cyclodiphosphate => 1-Hydroxy-2-methyl-2-butenyl 4-diphosphate. 2-C-Methyl-D-erythritol 2,4-cyclodiphosphate + 2 Reduced ferredoxin <=> 1-Hydroxy-2-methyl-2-butenyl 4-diphosphate + H2O + 2 Oxidized ferredoxin (R08689, EC 1.17.7.1). Catalysed by (E)-4-hydroxy-3-methylbut-2-enyl-diphosphate synthase: ispG (TBR22_A20700). Alternatively: 1-Hydroxy-2-methyl-2-butenyl 4-diphosphate + H2O + Oxidized flavodoxin <=> 2-C-Methyl-D-erythritol 2,4-cyclodiphosphate + Reduced flavodoxin (R10859, EC 1.17.7.3). Catalysed by (E)-4-hydroxy-3-methylbut-2-enyl-diphosphate synthase: ispG.
7) 1-Hydroxy-2-methyl-2-butenyl 4-diphosphate => Isopentenyl diphosphate. 1-Hydroxy-2-methyl-2-butenyl 4-diphosphate + 2 Reduced ferredoxin + 2 H+ <=> Isopentenyl diphosphate + 2 Oxidized ferredoxin + H2O (R05884, EC 1.17.7.4). Catalysed by 4-hydroxy-3-methylbut-2-en-1-yl diphosphate reductase: ispH (TBR22_A31670).
8) Isopentenyl diphosphate <=> Dimethylallyl diphosphate. Reaction R01123. No gene is listed for this step.

C10-C20 isoprenoid biosynthesis, bacteria (module M00364, partly present):
1) Dimethylallyl diphosphate + Isopentenyl diphosphate => Geranyl diphosphate. Dimethylallyl diphosphate + Isopentenyl diphosphate <=> Diphosphate + Geranyl diphosphate (R01658, EC 2.5.1.1). Catalysed by geranylgeranyl diphosphate synthase, type II: TBR22_A19500.
2) Geranyl diphosphate + Isopentenyl diphosphate => trans,trans-Farnesyl diphosphate. Geranyl diphosphate + Isopentenyl diphosphate <=> Diphosphate + trans,trans-Farnesyl diphosphate (R02003, EC 2.5.1.10). Catalysed by geranylgeranyl diphosphate synthase, type II: TBR22_A19500.
3) trans,trans-Farnesyl diphosphate + Isopentenyl diphosphate => Geranylgeranyl diphosphate. trans,trans-Farnesyl diphosphate + Isopentenyl diphosphate <=> Diphosphate + Geranylgeranyl diphosphate (R02061, EC 2.5.1.29). Catalysed by geranylgeranyl diphosphate synthase, type II: TBR22_A19500.

Further reactions:
  Acetyl-CoA <=> Acetoacetyl-CoA. 2 Acetyl-CoA <=> CoA + Acetoacetyl-CoA (R00238, EC 2.3.1.9). Catalysed by acetyl-CoA C-acetyltransferase: TBR22_A24760.
  (R)-5-Phosphomevalonate => trans-Anhydromevalonate 5-phosphate. (R)-5-Phosphomevalonate <=> trans-Anhydromevalonate 5-phosphate + H2O (R12894, EC 4.2.1.182). Catalysed by phosphomecalonate degydratase small subunit: TBR22_A12610.
  trans-Anhydromevalonate 5-phosphate => Isopentenyl phosphate. trans-Anhydromevalonate 5-phosphate <=> Isopentenyl phosphate + CO2 (R12895, EC 4.1.1.126). Catalysed by flavin prenyltransferase: ubiX (TBR22_A33570).
  1-Hydroxy-2-methyl-2-butenyl 4-diphosphate => Dimethylallyl diphosphate. Dimethylallyl diphosphate + 2 Oxidized ferredoxin + H2O <=> 1-Hydroxy-2-methyl-2-butenyl 4-diphosphate + 2 Reduced ferredoxin + 2 H+ (R08210, EC 1.17.7.4). Catalysed by 4-hydroxy-3-methylbut-2-en-1-yl diphosphate reductase: ispH.
  trans,trans-Farnesyl diphosphate => di-trans,poly-cis-Undecaprenyl diphosphate. trans,trans-Farnesyl diphosphate + 8 Isopentenyl diphosphate <=> di-trans,poly-cis-Undecaprenyl diphosphate + 8 Diphosphate (R06447, EC 2.5.1.31). Catalysed by undecaprenyl diphosphate synthase: TBR22_A07360.
  trans,trans-Farnesyl diphosphate => all-trans-Octaprenyl diphosphate. trans,trans-Farnesyl diphosphate + 5 Isopentenyl diphosphate <=> all-trans-Octaprenyl diphosphate + 5 Diphosphate (R09248, EC 2.5.1.90). Catalysed by octaprenyl-diphosphate synthase: TBR22_A25290.
